# Inositol phosphate metabolism - Yersinia pestis CO92 (biovar Orientalis)
KEGG pathway ype00562
Organism: Yersinia pestis CO92 (biovar Orientalis) (Prokaryotes > Bacteria > Enterobacteria > Yersinia)
Derived from the reference map by orthology, which does not show that the pathway is active here.
Class: Metabolism > Carbohydrate metabolism

Reactions:
* 1D-myo-Inositol 3-phosphate => myo-Inositol. 1D-myo-Inositol 3-phosphate + H2O <=> myo-Inositol + Orthophosphate (R01187, EC 3.1.3.25). Catalysed by myo-inositol-1(or 4)-monophosphatase: suhB (YPO2899).
* Inositol 1-phosphate => myo-Inositol. Inositol 1-phosphate + H2O <=> myo-Inositol + Orthophosphate (R01185, EC 3.1.3.25). Catalysed by myo-inositol-1(or 4)-monophosphatase: suhB.
* 2,4,6/3,5-Pentahydroxycyclohexanone <=> 3D-3,5/4-Trihydroxycyclohexane-1,2-dione. 2,4,6/3,5-Pentahydroxycyclohexanone <=> 3D-3,5/4-Trihydroxycyclohexane-1,2-dione + H2O (R02782, EC 4.2.1.44). Catalysed by inosose dehydratase: YPO2586.
* 3D-3,5/4-Trihydroxycyclohexane-1,2-dione => 5-Deoxy-D-glucuronate. 3D-3,5/4-Trihydroxycyclohexane-1,2-dione + H2O <=> 5-Deoxy-D-glucuronate (R08603, EC 3.7.1.22). Catalysed by 3D-(3,5/4)-trihydroxycyclohexane-1,2-dione acylhydrolase (decyclizing): YPO2578.
* 5-Deoxy-D-glucuronate <=> 2-Deoxy-5-keto-D-gluconic acid (R08503, EC 5.3.1.30). Catalysed by 5-deoxy-glucuronate isomerase: YPO2587.
* 2-Deoxy-5-keto-D-gluconic acid => 2-Deoxy-5-keto-D-gluconic acid 6-phosphate. 2-Deoxy-5-keto-D-gluconic acid + ATP <=> 2-Deoxy-5-keto-D-gluconic acid 6-phosphate + ADP (R05661, EC 2.7.1.92). Catalysed by 5-dehydro-2-deoxygluconokinase: YPO2585.
* 3-Oxopropanoate => Acetyl-CoA. 3-Oxopropanoate + CoA + NAD+ <=> Acetyl-CoA + CO2 + NADH + H+ (R00705, EC 1.2.1.18, 1.2.1.27). Catalysed by malonate-semialdehyde dehydrogenase (acetylating) / methylmalonate-semialdehyde dehydrogenase: YPO2577.
* 3-Oxopropanoate => Acetyl-CoA. 3-Oxopropanoate + CoA + NADP+ <=> Acetyl-CoA + CO2 + NADPH + H+ (R00706, EC 1.2.1.18). Catalysed by malonate-semialdehyde dehydrogenase (acetylating) / methylmalonate-semialdehyde dehydrogenase: YPO2577.
* Glycerone phosphate => D-Glyceraldehyde 3-phosphate. D-Glyceraldehyde 3-phosphate <=> Glycerone phosphate (R01015, EC 5.3.1.1). Catalysed by triosephosphate isomerase (TIM): tpi (YPO0085).
* myo-Inositol 4-phosphate => myo-Inositol. myo-Inositol 4-phosphate + H2O <=> myo-Inositol + Orthophosphate (R01186, EC 3.1.3.25). Catalysed by myo-inositol-1(or 4)-monophosphatase: suhB.
* Phytic acid => Inositol 1,2,3,5,6-pentakisphosphate. Phytic acid + H2O <=> Inositol 1,2,3,5,6-pentakisphosphate + Orthophosphate (R03372, EC 3.1.3.26). Catalysed by 4-phytase / acid phosphatase: YPO1648.

Compounds on the reference map, across all species:
Acetyl-CoA; D-Glucose 6-phosphate; Glycerone phosphate; D-Glyceraldehyde 3-phosphate; myo-Inositol; D-Glucuronate; 3-Oxopropanoate; D-Tagaturonate; 1,2-Diacyl-sn-glycerol; 2,4,6/3,5-Pentahydroxycyclohexanone; Inositol 1-phosphate; 1-Phosphatidyl-D-myo-inositol; Phytic acid; 1D-myo-Inositol 1,4-bisphosphate; 1D-myo-Inositol 1,3,4-trisphosphate; D-myo-Inositol 1,4,5-trisphosphate; 1D-myo-Inositol 1,3,4,5-tetrakisphosphate; 1-Phosphatidyl-1D-myo-inositol 4-phosphate; 1D-myo-Inositol 1,3,4,5,6-pentakisphosphate; myo-Inositol 4-phosphate; D-Bornesitol; L-Bornesitol; 1D-myo-Inositol 3-phosphate; D-myo-Inositol 1,3-bisphosphate; D-myo-Inositol 3,4-bisphosphate; 3D-3,5/4-Trihydroxycyclohexane-1,2-dione; 1D-myo-Inositol 1,3,4,6-tetrakisphosphate; 1D-myo-Inositol 3,4,5,6-tetrakisphosphate; 1-Phosphatidyl-1D-myo-inositol 3-phosphate; D-myo-Inositol 1,2,4,5,6-pentakisphosphate; Inositol 1,2,3,5,6-pentakisphosphate; 1-Phosphatidyl-D-myo-inositol 4,5-bisphosphate; Phosphatidylinositol-3,4,5-trisphosphate; scyllo-Inositol; 2-Deoxy-5-keto-D-gluconic acid; 2-Deoxy-5-keto-D-gluconic acid 6-phosphate; 1-Phosphatidyl-1D-myo-inositol 3,4-bisphosphate; 1D-myo-Inositol 1,4,5,6-tetrakisphosphate; 1-Phosphatidyl-1D-myo-inositol 3,5-bisphosphate; 1-Phosphatidyl-1D-myo-inositol 5-phosphate; 5-Deoxy-D-glucuronate; CDP-1L-myo-inositol; Bis(1L-myo-inositol)-3,1'-phosphate 1-phosphate; 1D-chiro-Inositol; 1-Keto-D-chiro-inositol; 3-Dehydro-scyllo-inosose; 5-Dehydro-L-gluconate

Related pathways:
* Glycolysis / Gluconeogenesis; Citrate cycle (TCA cycle); Pentose and glucuronate interconversions; Glycerophospholipid metabolism
